A KEGG organism pathway
Organism: Brevibacillus formosus (Prokaryotes > Bacteria > Bacilli > Brevibacillus)
Projected from a reference pathway through KEGG orthologs, so not all of it need apply to this organism.

Reaction sequence 1:
1) 3-Dehydroshikimate => 3,4-Dihydroxybenzoate. 3-Dehydroshikimate <=> 3,4-Dihydroxybenzoate + H2O (R01627, EC 4.2.1.118). Catalysed by 3-dehydroshikimate dehydratase: BP422_05365.
2) 3,4-Dihydroxybenzoate => (3,4-Dihydroxybenzoyl)adenylate. ATP + 3,4-Dihydroxybenzoate <=> Diphosphate + (3,4-Dihydroxybenzoyl)adenylate (R12576, EC 6.2.1.62). Catalysed by 3,4-dihydroxybenzoate---[aryl-carrier protein] ligase: BP422_05350.
3) (3,4-Dihydroxybenzoyl)adenylate => 3,4-Dihydroxybenzoyl-[aryl-carrier protein]. (3,4-Dihydroxybenzoyl)adenylate + Aryl-carrier protein <=> AMP + 3,4-Dihydroxybenzoyl-[aryl-carrier protein] (R12577, EC 6.2.1.62). Catalysed by 3,4-dihydroxybenzoate---[aryl-carrier protein] ligase: BP422_05350.
4) New starting compound: Spermidine + Citrate => N-Citryl-spermidine. Spermidine + Citrate + ATP <=> N-Citryl-spermidine + AMP + Diphosphate (R12596, EC 6.3.2.-). Catalysed by spermidine-citrate ligase: BP422_05340.
5) N-Citryl-spermidine => N8,N'8-Citryl-bis(spermidine). N-Citryl-spermidine + Spermidine + ATP <=> N8,N'8-Citryl-bis(spermidine) + AMP + Diphosphate (R12598, EC 6.3.2.-). Catalysed by 3,4-dihydroxybenzoyl-citryl-spermidine/N-citryl-spermidine--spermidine ligase: BP422_05345.
6) N8,N'8-Citryl-bis(spermidine) => N1-(3,4-Dihydroxybenzoyl)-N8,N'8-citryl-bis(spermidine). N8,N'8-Citryl-bis(spermidine) + 3,4-Dihydroxybenzoyl-[aryl-carrier protein] <=> N1-(3,4-Dihydroxybenzoyl)-N8,N'8-citryl-bis(spermidine) + Aryl-carrier protein (R12600). Catalysed by petrobactin synthase: BP422_05360.
7) From the product of step 4: N-Citryl-spermidine + 3,4-Dihydroxybenzoyl-[aryl-carrier protein] => N1-(3,4-Dihydroxybenzoyl)-N8-citryl spermidine. N-Citryl-spermidine + 3,4-Dihydroxybenzoyl-[aryl-carrier protein] <=> N1-(3,4-Dihydroxybenzoyl)-N8-citryl spermidine + Aryl-carrier protein (R12597). Catalysed by petrobactin synthase: BP422_05360.
8) N1-(3,4-Dihydroxybenzoyl)-N8-citryl spermidine => N1-(3,4-Dihydroxybenzoyl)-N8,N'8-citryl-bis(spermidine). N1-(3,4-Dihydroxybenzoyl)-N8-citryl spermidine + Spermidine + ATP <=> N1-(3,4-Dihydroxybenzoyl)-N8,N'8-citryl-bis(spermidine) + AMP + Diphosphate (R12599, EC 6.3.2.-). Catalysed by 3,4-dihydroxybenzoyl-citryl-spermidine/N-citryl-spermidine--spermidine ligase: BP422_05345.
9) N1-(3,4-Dihydroxybenzoyl)-N8,N'8-citryl-bis(spermidine) => Petrobactin. N1-(3,4-Dihydroxybenzoyl)-N8,N'8-citryl-bis(spermidine) + 3,4-Dihydroxybenzoyl-[aryl-carrier protein] <=> Petrobactin + Aryl-carrier protein (R12601). Catalysed by petrobactin synthase: BP422_05360.

Further reactions:
- L-Serine => O-Phospho-L-serine. ATP + L-Serine <=> ADP + O-Phospho-L-serine (R12344, EC 2.7.1.225). Catalysed by L-serine kinase (ATP) / ParB family transcriptional regulator, heme-responsive regulator: BP422_11075.
- O-Phospho-L-serine => N-[(2S)-2-Amino-2-carboxyethyl]-L-glutamate. O-Phospho-L-serine + L-Glutamate <=> N-[(2S)-2-Amino-2-carboxyethyl]-L-glutamate + Orthophosphate (R11705, EC 2.5.1.140). Catalysed by N-(2-amino-2-carboxyethyl)-L-glutamate synthase: BP422_11085.

Other genes on the map:
- BP422_05355: acyl carrier protein [K24111]

Compounds on the reference map, across all species:
L-Glutamate; L-Lysine; L-Serine; L-Ornithine; Putrescine; Citrate; 3,4-Dihydroxybenzoate; Spermidine; L-Aspartate 4-semialdehyde; D-Ornithine; 1,3-Diaminopropane; O-Phospho-L-serine; N6-Hydroxy-L-lysine; Cadaverine; 3-Dehydroshikimate; L-2,4-Diaminobutanoate; L-2,3-Diaminopropanoate; N6-Acetyl-N6-hydroxy-L-lysine; Aerobactin; Deferoxamine; N2-Citryl-N6-acetyl-N6-hydroxy-L-lysine; 3,4-Dihydroxybenzoyl-[aryl-carrier protein]; (3,4-Dihydroxybenzoyl)adenylate; N-Citryl-spermidine; N1-(3,4-Dihydroxybenzoyl)-N8-citryl spermidine; N-[(2S)-2-Amino-2-carboxyethyl]-L-glutamate; N8,N'8-Citryl-bis(spermidine); N1-(3,4-Dihydroxybenzoyl)-N8,N'8-citryl-bis(spermidine); 2-[(L-Alanin-3-ylcarbamoyl)methyl]-2-hydroxybutanedioate; 2-[(2-Aminoethylcarbamoyl)methyl]-2-hydroxybutanedioate; 2-[(L-Alanin-3-ylcarbamoyl)methyl]-3-(2-aminoethylcarbamoyl)-2-hydroxypropanoate; Staphyloferrin B; N5-Citryl-D-ornithine; Staphyloferrin A; Petrobactin; N-Hydroxyputrescine; Pre-putrebactin; Putrebactin; N1-Hydroxy-N1-succinylputrescine; N1-Hydroxy-N1-succinylcadaverine; Bisucaberin B; Bisucaberin; O-Citrylserine; N-Citryl-ethanolamine; Diaminobutyryl-citryl-ethanolamine; alpha-Ketoglutaryl-diaminobutyryl-citryl-ethanolamine; Diaminobutyryl-citryl-ethanolamino-alpha-ketoglutarate; Achromobactin; Vibrioferrin; 4-[[(3S)-4-Amino-3-hydroxybutyl]-hydroxyamino]-4-oxobutanoic acid; Alcaligin; N-Hydroxycadaverine; Desferrioxamine G1; Desferrioxamine E; N4-Hydroxy-1-aminopropane; N4-Acetyl-N4-hydroxy-1-aminopropane; N1-Citryl-N4-acetyl-N4-hydroxy-1-aminopropane; Schizokinen; Rhizobactin 1021; Alanyl-O-citryl-aminoehanol; N-Hydroxy-N-acetylcadaverine; Rhizoferrin; N-Citryputrescine; N-Citrylornithine; Pre-alcaligin

This pathway is Biosynthesis of various siderophores - Brevibacillus formosus.
KEGG pathway bfm00975
Class: Metabolism > Biosynthesis of other secondary metabolites

Modules complete in this genome:
- Petrobactin biosynthesis, spermidine => petrobactin (M01060)
